Organism: Gemmatimonas phototrophica. Proteins placed by automatic annotation (unreviewed entries).

Sub-pathway: 7,8-diaminononanoate from 8-amino-7-oxononanoate (SAM route)
Step 1 of 1: adenosylmethionine--8-amino-7-oxononanoate transaminase (EC 2.6.1.62). Genes: bioA (GEMMAAP_14930, A0A143BMK8)
  (8S)-8-amino-7-oxononanoate + S-adenosyl-L-methionine = S-adenosyl-4-methylsulfanyl-2-oxobutanoate + (7R,8S)-7,8-diammoniononanoate [RHEA:16861]

Sub-pathway: biotin from 7,8-diaminononanoate
Step 1 of 2: dethiobiotin synthase (EC 6.3.3.3). Genes: bioD (GEMMAAP_14935, A0A143BQS4)
  (7R,8S)-7,8-diammoniononanoate + CO2 + ATP = (4R,5S)-dethiobiotin + ADP + phosphate + 3 H(+) [RHEA:15805]
Step 2 of 2: biotin synthase (EC 2.8.1.6). Genes: bioB (GEMMAAP_14940, A0A143BMB3)
  (4R,5S)-dethiobiotin + (sulfur carrier)-SH + 2 reduced [2Fe-2S]-[ferredoxin] + 2 S-adenosyl-L-methionine = (sulfur carrier)-H + biotin + 2 5'-deoxyadenosine + 2 L-methionine + 2 oxidized [2Fe-2S]-[ferredoxin] [RHEA:22060]

Not placed at a step:
Member: 8-amino-7-oxononanoate synthase (EC 2.3.1.47). Genes: GEMMAAP_14925 (A0A143BMR0)
  6-carboxyhexanoyl-[ACP] + L-alanine + H(+) = (8S)-8-amino-7-oxononanoate + holo-[ACP] + CO2 [RHEA:42288]

Pathway: biotin biosynthesis (cofactor biosynthesis) in Gemmatimonas phototrophica.
